Pathway: Lysine degradation - Pseudooceanicola antarcticus S2H3
KEGG pathway panf00310
Organism: Pseudooceanicola antarcticus S2H3
Genes are placed on KEGG's reference pathway by orthology. The organism may not use every step.
Only part of this genome's gene assignments is listed here.
Class: Metabolism > Amino acid metabolism

[Reactions]
Enzyme N6-(dihydrolipoyl)lysine => Enzyme N6-(lipoyl)lysine. Enzyme N6-(dihydrolipoyl)lysine + NAD+ <=> Enzyme N6-(lipoyl)lysine + NADH + H+ (R07618, EC 1.8.1.4). Catalysed by dihydrolipoyl dehydrogenase: lpdA_1 (PspS2H3_11950), lpdA_2 (PspS2H3_26210).
